Organism: Aegilops tauschii

Inferred computationally, by protein orthology, from the curated rice pathway; names of forms and residue numbers follow that pathway's proteins.

Steps, following the curated links (steps without a link are placed after those that make their inputs):

Step 1: UDP-N-acetylmuramoylalanine--D-glutamate ligase
Reaction: UDP-N-acetylmuramoyl-L-alanine + D-Glu + ATP => UDP-N-acetylmuramoyl-L-alanyl-D-glutamate + Pi + ADP
Location: cytosol
Catalyst: LOC109766555, UDP-N-acetylmuramoylalanine-D-glutamate ligase activity (EC 6.3.2.9)
Where:
  D-Glu = D-glutamic acid
  UDP-N-acetylmuramoyl-L-alanyl-D-glutamate = UDP-N-acetylmuramoyl-L-alanyl-D-glutamic acid
Followed by: step 2

Step 2: UDP-N-acetylmuramoylalanyl-D-glutamate--2,6-diaminopimelate ligase
Reaction: UDP-N-acetylmuramoyl-L-alanyl-D-glutamate + meso-diaminopimelate + ATP => UDP-N-acetylmuramoyl-L-alanyl-D-glutamyl-meso-2,6-diaminoheptanedioate + Pi + ADP
Location: cytosol
Catalyst: LOC109766555, UDP-N-acetylmuramoylalanine-D-glutamate ligase activity (EC 6.3.2.9)
Where:
  meso-diaminopimelate = meso-2,6-diaminopimelic acid
  UDP-N-acetylmuramoyl-L-alanyl-D-glutamyl-meso-2,6-diaminoheptanedioate = UDP-N-acetylmuramoyl-L-alanyl-D-gamma-glutamyl-meso-2,6-diaminoheptanedioic acid
Followed by: step 4

Step 3: D-alanine--D-alanine ligase
Reaction: 2 D-Ala [cytosol] + ATP [cytosol] => D-alanyl-D-alanine [cytoplasm] + Pi [cytosol] + ADP [cytosol]
Catalyst: D-alanine--D-alanine ligase [cytosol], D-alanine-D-alanine ligase activity (EC 6.3.2.4)
Where:
  D-Ala = D-alanine
  D-alanine--D-alanine ligase = any of AET3Gv20304700, AET2Gv20178300
Followed by: step 4

Step 4: UDP-N-acetylmuramoylalanyl-D-glutamyl-2,6-diaminopimelate--D-alanyl- D-alanine ligase
Reaction: UDP-N-acetylmuramoyl-L-alanyl-D-glutamyl-meso-2,6-diaminoheptanedioate [cytosol] + D-alanyl-D-alanine [cytoplasm] + ATP [cytosol] => a UDP-N-acetylmuramoyl-pentapeptide [cytosol] + Pi [cytosol] + ADP [cytosol]
Catalyst: LOC109766555 [cytosol], UDP-N-acetylmuramoylalanine-D-glutamate ligase activity (EC 6.3.2.9)

Step 5: UDP-N-acetylglucosamine 1-carboxyvinyltransferase
Reaction: UDP-GlcNAc + PEP => UDP-GlcNAc-enolpyruvate + Pi
Location: cytosol
Catalyst: AET4Gv20702100, UDP-N-acetylglucosamine 1-carboxyvinyltransferase activity (EC 2.5.1.7)
Where:
  UDP-GlcNAc = UDP-N-acetyl-alpha-D-glucosamine(2-)
  PEP = phosphonatoenolpyruvate
  UDP-GlcNAc-enolpyruvate = UDP-N-acetyl-3-O-(1-carboxyvinyl)-D-glucosamine

Members (4): AET2Gv20178300, AET3Gv20304700, AET4Gv20702100, LOC109766555

Name of the pathway: Peptidoglycan biosynthesis I
Plant Reactome R-ATA-1119436

Part of: Carbohydrate metabolism